A KEGG organism pathway
Organism: Typha angustifolia (narrow-leaf cattail) (Eukaryotes > Plants > Monocots > Cattail family)
The steps and any description are KEGG's general ones. This genome's genes are matched to them by orthology.
Only part of this genome's gene assignments is listed here.

Reactions
- Geranyl diphosphate => (+)-Linalool. Geranyl diphosphate + H2O <=> (+)-Linalool + Diphosphate (R07631, EC 4.2.3.25). Catalysed by (3S)-linalool synthase: 140777325.

Name of this pathway: Monoterpenoid biosynthesis - Typha angustifolia (narrow-leaf cattail)
KEGG pathway tang00902
Class: Metabolism > Metabolism of terpenoids and polyketides
